Pathway: Fructose and mannose metabolism - Steroidobacter denitrificans
KEGG pathway sdf00051
Organism: Steroidobacter denitrificans (Prokaryotes > Bacteria > other Gammaproteobacteria > Steroidobacter)
The steps and any description are KEGG's general ones. This genome's genes are matched to them by orthology.
Class: Metabolism > Carbohydrate metabolism

GDP-Man biosynthesis, Fru-6P => GDP-Man (module M01000, complete in this genome):
1) D-Fructose 6-phosphate <=> D-Mannose 6-phosphate. D-Mannose 6-phosphate <=> D-Fructose 6-phosphate (R00772, EC 5.3.1.8). Catalysed by mannose-1-phosphate guanylyltransferase / mannose-6-phosphate isomerase: cpsB (ACG33_04860).
2) D-Mannose 6-phosphate <=> D-Mannose 1-phosphate (R01818, EC 5.4.2.8). Catalysed by phosphomannomutase: ACG33_04865.
3) D-Mannose 1-phosphate => GDP-mannose. GTP + D-Mannose 1-phosphate <=> Diphosphate + GDP-mannose (R00885, EC 2.7.7.13). Catalysed by mannose-1-phosphate guanylyltransferase: ACG33_03980; mannose-1-phosphate guanylyltransferase / mannose-6-phosphate isomerase: cpsB.

Further reactions:
- D-Fructose 6-phosphate => D-Fructose 1,6-bisphosphate. ATP + D-Fructose 6-phosphate <=> ADP + D-Fructose 1,6-bisphosphate (R00756, EC 2.7.1.11). Catalysed by ATP-dependent phosphofructokinase / diphosphate-dependent phosphofructokinase: ACG33_03025.
- D-Fructose 1,6-bisphosphate => D-Fructose 6-phosphate. D-Fructose 1,6-bisphosphate + H2O <=> D-Fructose 6-phosphate + Orthophosphate (R00762, EC 3.1.3.11). Catalysed by fructose-1,6-bisphosphatase I: ACG33_14370.
- D-Fructose 6-phosphate <=> D-Fructose 1,6-bisphosphate. Diphosphate + D-Fructose 6-phosphate <=> Orthophosphate + D-Fructose 1,6-bisphosphate (R00764, EC 2.7.1.90). Catalysed by ATP-dependent phosphofructokinase / diphosphate-dependent phosphofructokinase: ACG33_03025.
- D-Fructose 1,6-bisphosphate <=> D-Glyceraldehyde 3-phosphate. D-Fructose 1,6-bisphosphate <=> Glycerone phosphate + D-Glyceraldehyde 3-phosphate (R01068, EC 4.1.2.13). Catalysed by fructose-bisphosphate aldolase, class I: ACG33_10965.
- D-Glyceraldehyde 3-phosphate <=> Glycerone phosphate (R01015, EC 5.3.1.1). Catalysed by triosephosphate isomerase (TIM): ACG33_06860.
- D-Fructose 1-phosphate <=> Glycerone phosphate + D-Glyceraldehyde (R02568, EC 4.1.2.13). Catalysed by fructose-bisphosphate aldolase, class I: ACG33_10965.
- L-Fuculose 1-phosphate => (S)-Lactaldehyde + Glycerone phosphate. L-Fuculose 1-phosphate <=> Glycerone phosphate + (S)-Lactaldehyde (R02262, EC 4.1.2.17). Catalysed by L-fuculose-phosphate aldolase: ACG33_08705.

Modules complete in this genome:
- GDP-Man biosynthesis, Fru-6P => GDP-Man (M01000)
